Organism: Arthrobacter cheniae. Proteins placed by automatic annotation (unreviewed entries).

Sub-pathway: 2-hydroxy-3-oxobutyl phosphate from D-ribulose 5-phosphate
Step 1 of 1: 3,4-dihydroxy-2-butanone-4-phosphate synthase (EC 4.1.99.12). Genes: ribB (D6T63_10790, A0A3A5M5L0)
  D-ribulose 5-phosphate = (2S)-2-hydroxy-3-oxobutyl phosphate + formate + H(+) [RHEA:18457]

Sub-pathway: 5-amino-6-(D-ribitylamino)uracil from GTP
Step 1 of 4: GTP cyclohydrolase II (EC 3.5.4.25). Genes: ribA (D6T63_04695, A0A3A5ME05)
  GTP + 4 H2O = 2,5-diamino-6-hydroxy-4-(5-phosphoribosylamino)-pyrimidine + formate + 2 phosphate + 3 H(+) [RHEA:23704]
Step 2 of 4: diaminohydroxyphosphoribosylaminopyrimidine deaminase (EC 3.5.4.26); 5-amino-6-(5-phosphoribosylamino)uracil reductase (EC 1.1.1.193). Genes: ribD (D6T63_10800, A0A3A5M2W6)
  2,5-diamino-6-hydroxy-4-(5-phosphoribosylamino)-pyrimidine + H2O + H(+) = 5-amino-6-(5-phospho-D-ribosylamino)uracil + NH4(+) [RHEA:21868]
  5-amino-6-(5-phospho-D-ribitylamino)uracil + NADP(+) = 5-amino-6-(5-phospho-D-ribosylamino)uracil + NADPH + H(+) [RHEA:17845]

Sub-pathway: riboflavin from 2-hydroxy-3-oxobutyl phosphate and 5-amino-6-(D-ribitylamino)uracil
Step 1 of 2: 6,7-dimethyl-8-ribityllumazine synthase (EC 2.5.1.78). Genes: ribH (D6T63_10785, A0A3A5MAK6)
  (2S)-2-hydroxy-3-oxobutyl phosphate + 5-amino-6-(D-ribitylamino)uracil = 6,7-dimethyl-8-(1-D-ribityl)lumazine + phosphate + 2 H2O + H(+) [RHEA:26152]

Pathway: riboflavin biosynthesis (cofactor biosynthesis) in Arthrobacter cheniae.
